Fanconi anemia pathway - Nitrosopumilus maritimus
KEGG pathway nmr03460
Organism: Nitrosopumilus maritimus (Prokaryotes > Archaea > Nitrososphaerota > Nitrosopumilus)
Projected from a reference pathway through KEGG orthologs, so not all of it need apply to this organism.
Class: Genetic Information Processing > Replication and repair

Genes:
Nmar_0087: RecA/RadA recombinase-like protein [K04482]
Nmar_0437: ERCC4 domain protein [K10848; EC 3.1.-.-]
